Thiamine diphosphate biosynthesis in Pseudonocardia thermophila

Class: Cofactor biosynthesis. Proteins placed by automatic annotation (unreviewed entries).

Sub-pathway: 4-amino-2-methyl-5-diphosphomethylpyrimidine from 5-amino-1-(5-phospho-D-ribosyl)imidazole
Step 2 of 3: hydroxymethylpyrimidine kinase (EC 2.7.1.49); phosphooxymethylpyrimidine kinase (EC 2.7.4.7). Genes: SAMN05443637_105106 (A0A1M6RQH7), SAMN05443637_12613 (A0A1M7A4V7)
  4-amino-5-hydroxymethyl-2-methylpyrimidine + ATP = 4-amino-2-methyl-5-(phosphooxymethyl)pyrimidine + ADP + H(+) [RHEA:23096]
  4-amino-2-methyl-5-(phosphooxymethyl)pyrimidine + ATP = 4-amino-2-methyl-5-(diphosphooxymethyl)pyrimidine + ADP [RHEA:19893]

Sub-pathway: thiamine phosphate from 4-amino-2-methyl-5-diphosphomethylpyrimidine and 4-methyl-5-(2-phosphoethyl)-thiazole
Step 1 of 1: thiamine phosphate synthase (EC 2.5.1.3). Genes: thiE (SAMN05443637_105167, A0A1M6RUS3)
  4-methyl-5-(2-phosphooxyethyl)-thiazole + 4-amino-2-methyl-5-(diphosphooxymethyl)pyrimidine + H(+) = thiamine phosphate + diphosphate [RHEA:22328]
  2-[(2R,5Z)-2-carboxy-4-methylthiazol-5(2H)-ylidene]ethyl phosphate + 4-amino-2-methyl-5-(diphosphooxymethyl)pyrimidine + 2 H(+) = thiamine phosphate + CO2 + diphosphate [RHEA:47844]
  2-(2-carboxy-4-methylthiazol-5-yl)ethyl phosphate + 4-amino-2-methyl-5-(diphosphooxymethyl)pyrimidine + 2 H(+) = thiamine phosphate + CO2 + diphosphate [RHEA:47848]

Sub-pathway: thiamine diphosphate from thiamine phosphate
Step 1 of 1: thiamine-phosphate kinase (EC 2.7.4.16). Genes: thiL (SAMN05443637_11527, A0A1M6WP78)
  thiamine phosphate + ATP = thiamine diphosphate + ADP [RHEA:15913]

Not placed at a step:
Member: glycine oxidase (EC 1.4.3.19). Genes: SAMN05443637_105165 (A0A1M6RUK8)
  glycine + O2 + H2O = glyoxylate + H2O2 + NH4(+) [RHEA:11532]
Member: thiazole synthase (EC 2.8.1.10). Genes: thiG (SAMN05443637_105163, A0A1M6RUR6)
  [ThiS sulfur-carrier protein]-C-terminal-Gly-aminoethanethioate + 2-iminoacetate + 1-deoxy-D-xylulose 5-phosphate = [ThiS sulfur-carrier protein]-C-terminal Gly-Gly + 2-[(2R,5Z)-2-carboxy-4-methylthiazol-5(2H)-ylidene]ethyl phosphate + 2 H2O + H(+) [RHEA:26297]
Member: aminopyrimidine aminohydrolase (EC 3.5.99.2). Genes: SAMN05443637_116126 (A0A1M6X9S3)
  4-amino-5-aminomethyl-2-methylpyrimidine + H2O = 4-amino-5-hydroxymethyl-2-methylpyrimidine + NH4(+) [RHEA:31799]
  thiamine + H2O = 5-(2-hydroxyethyl)-4-methylthiazole + 4-amino-5-hydroxymethyl-2-methylpyrimidine + H(+) [RHEA:17509]
